Glutamate metabolism in Micromonospora pattaloongensis DSM 45245
Subsystem of EMBL GEMs Micromonospora pattaloongensis DSM 45245, a genome-scale metabolic model of Micromonospora pattaloongensis DSM 45245. It holds 3 reactions and 4 genes.
The model file names no subsystems; reactions are grouped by the subsystem or pathway that their identifiers have in BiGG, VMH, KEGG or MetaCyc, so a group may be only a fragment of its pathway.

reaction | equation | compartment | EC | gene rule | PMID
Glutamate dehydrogenase  NAD | L-Glutamate + H2O + NAD+ => 2-Oxoglutarate + H+ + NADH + Ammonium | cytosol | 1.4.1.4 | WP_091554711.1 | -
Glutamate dehydrogenase (NADP) | L-Glutamate + H2O + NADP+ <=> 2-Oxoglutarate + H+ + NADPH + Ammonium | cytosol | 1.4.1.4 | WP_091556169.1 | -
Glutamate synthase (NADPH) | 2-Oxoglutarate + L-Glutamine + H+ + NADPH => 2 L-Glutamate + NADP+ | cytosol | 1.4.1.13 | WP_091557602.1 and WP_091557605.1 | -

Genes: WP_091554711.1, WP_091556169.1, WP_091557602.1, WP_091557605.1